Organism: Halopenitus persicus. Proteins placed by automatic annotation (unreviewed entries).

Member: pyruvate, water dikinase (EC 2.7.9.2). Genes: SAMN05216564_104122 (A0A1H3IGV2)
  pyruvate + ATP + H2O = phosphoenolpyruvate + AMP + phosphate + 2 H(+) [RHEA:11364]
Member: glucose-6-phosphate isomerase (EC 5.3.1.9). Genes: pgi (SAMN05216564_101415, A0A1H3EEY2)
  alpha-D-glucose 6-phosphate = beta-D-fructose 6-phosphate [RHEA:11816]
Member: triose-phosphate isomerase (EC 5.3.1.1). Genes: tpiA (SAMN05216564_103295, A0A1H3HIB0)
  D-glyceraldehyde 3-phosphate = dihydroxyacetone phosphate [RHEA:18585]
Member: phosphoenolpyruvate carboxykinase (ATP) (EC 4.1.1.49). Genes: SAMN05216564_101605 (A0A1H3EUD0)
  oxaloacetate + ATP = phosphoenolpyruvate + ADP + CO2 [RHEA:18617]

Pathway: gluconeogenesis (carbohydrate biosynthesis) in Halopenitus persicus.
